Heme A biosynthesis in Ruegeria marina

Class: Porphyrin-containing compound metabolism. Proteins placed by automatic annotation (unreviewed entries).

Sub-pathway: heme A from heme O
Step 1 of 1: heme a synthase (EC 1.17.99.9). Genes: ctaA (SAMN04488239_101204, A0A1G6IU95)
  Fe(II)-heme o + 2 A + H2O = Fe(II)-heme a + 2 AH2 [RHEA:63388]
